A KEGG organism pathway
Organism: Achromobacter spanius (Prokaryotes > Bacteria > Betaproteobacteria > Achromobacter)
Genes are placed on KEGG's reference pathway by orthology. The organism may not use every step.

Reaction sequence 1:
(1) D-Fructose 6-phosphate => D-Glucosamine 6-phosphate. L-Glutamine + D-Fructose 6-phosphate <=> L-Glutamate + D-Glucosamine 6-phosphate (R00768, EC 2.6.1.16). Catalysed by glutamine---fructose-6-phosphate transaminase (isomerizing): glmS (CVS48_04870).
(2) D-Glucosamine 6-phosphate <=> alpha-D-Glucosamine 1-phosphate. alpha-D-Glucosamine 1-phosphate <=> D-Glucosamine 6-phosphate (R02060, EC 5.4.2.10). Catalysed by phosphoglucosamine mutase: CVS48_13865.
(3) alpha-D-Glucosamine 1-phosphate => N-Acetyl-alpha-D-glucosamine 1-phosphate. Acetyl-CoA + alpha-D-Glucosamine 1-phosphate <=> CoA + N-Acetyl-alpha-D-glucosamine 1-phosphate (R05332, EC 2.3.1.157). Catalysed by bifunctional UDP-N-acetylglucosamine pyrophosphorylase / glucosamine-1-phosphate N-acetyltransferase: glmU (CVS48_04905).
(4) N-Acetyl-alpha-D-glucosamine 1-phosphate => UDP-N-acetyl-alpha-D-glucosamine. UTP + N-Acetyl-alpha-D-glucosamine 1-phosphate <=> Diphosphate + UDP-N-acetyl-alpha-D-glucosamine (R00416, EC 2.7.7.23). Catalysed by bifunctional UDP-N-acetylglucosamine pyrophosphorylase / glucosamine-1-phosphate N-acetyltransferase: glmU.
(5) UDP-N-acetyl-alpha-D-glucosamine => UDP-N-acetyl-3-(1-carboxyvinyl)-D-glucosamine. Phosphoenolpyruvate + UDP-N-acetyl-alpha-D-glucosamine <=> UDP-N-acetyl-3-(1-carboxyvinyl)-D-glucosamine + Orthophosphate (R00660, EC 2.5.1.7). Catalysed by UDP-N-acetylglucosamine 1-carboxyvinyltransferase: murA (CVS48_05090), CVS48_21205.
(6) UDP-N-acetyl-3-(1-carboxyvinyl)-D-glucosamine => UDP-N-acetylmuramate. UDP-N-acetylmuramate + NAD+ <=> UDP-N-acetyl-3-(1-carboxyvinyl)-D-glucosamine + NADH + H+ (R03191, EC 1.3.1.98). Catalysed by UDP-N-acetylmuramate dehydrogenase: CVS48_00470. Alternatively: UDP-N-acetylmuramate + NADP+ <=> UDP-N-acetyl-3-(1-carboxyvinyl)-D-glucosamine + NADPH + H+ (R03192, EC 1.3.1.98). Catalysed by UDP-N-acetylmuramate dehydrogenase: CVS48_00470.

Reaction sequence 2:
(1) 1,6-Anhydro-N-acetyl-beta-muramate => N-Acetylmuramic acid 6-phosphate. ATP + 1,6-Anhydro-N-acetyl-beta-muramate + H2O <=> ADP + N-Acetylmuramic acid 6-phosphate (R12755, EC 2.7.1.170). Catalysed by anhydro-N-acetylmuramic acid kinase: CVS48_02990.
(2) N-Acetylmuramic acid 6-phosphate => N-Acetylmuramate. N-Acetylmuramic acid 6-phosphate + H2O <=> N-Acetylmuramate + Orthophosphate (R11785, EC 3.1.3.105). Catalysed by N-acetyl-D-muramate 6-phosphate phosphatase: gph (CVS48_27545).
(3) N-Acetylmuramate => N-Acetylmuramic acid alpha-1-phosphate. N-Acetylmuramate + ATP <=> N-Acetylmuramic acid alpha-1-phosphate + ADP (R11024, EC 2.7.1.221). Catalysed by N-acetylmuramate 1-kinase: CVS48_02020.
(4) N-Acetylmuramic acid alpha-1-phosphate => UDP-N-acetylmuramate. N-Acetylmuramic acid alpha-1-phosphate + UTP <=> UDP-N-acetylmuramate + Diphosphate (R11025, EC 2.7.7.99). Catalysed by N-acetyl-alpha-D-muramate 1-phosphate uridylyltransferase: CVS48_02025.

Reaction sequence 3:
(1) D-Fructose 6-phosphate <=> D-Mannose 6-phosphate. D-Mannose 6-phosphate <=> D-Fructose 6-phosphate (R00772, EC 5.3.1.8). Catalysed by mannose-1-phosphate guanylyltransferase / mannose-6-phosphate isomerase: CVS48_23760.
(2) D-Mannose 6-phosphate <=> D-Mannose 1-phosphate (R01818, EC 5.4.2.8). Catalysed by phosphomannomutase / phosphoglucomutase: CVS48_10725, CVS48_23735.
(3) D-Mannose 1-phosphate <=> GDP-mannose. GTP + D-Mannose 1-phosphate <=> Diphosphate + GDP-mannose (R00885, EC 2.7.7.13). Catalysed by mannose-1-phosphate guanylyltransferase / mannose-6-phosphate isomerase: CVS48_23760.

Reaction sequence 4 (genes listed for only part of it):
(1) alpha-D-Glucose => alpha-D-Glucose 6-phosphate. Reaction R01786 or R02189. No gene is listed for this step.
(2) alpha-D-Glucose 6-phosphate <=> D-Glucose 1-phosphate. D-Glucose 1-phosphate <=> alpha-D-Glucose 6-phosphate (R00959, EC 5.4.2.2). Catalysed by phosphomannomutase / phosphoglucomutase: CVS48_10725, CVS48_23735.
(3) D-Glucose 1-phosphate <=> UDP-glucose. UTP + D-Glucose 1-phosphate <=> Diphosphate + UDP-glucose (R00289, EC 2.7.7.9). Catalysed by UTP--glucose-1-phosphate uridylyltransferase: galU (CVS48_01360), galU (CVS48_25745).

Reaction sequence 5 (genes listed for only part of it):
(1) UDP-glucose => UDP-glucuronate. UDP-glucose + H2O + 2 NAD+ <=> UDP-glucuronate + 2 NADH + 2 H+ (R00286, EC 1.1.1.22). Catalysed by UDPglucose 6-dehydrogenase: CVS48_04895.
(2) UDP-glucuronate => UDP-D-xylose. UDP-glucuronate <=> UDP-D-xylose + CO2 (R01384, EC 4.1.1.35). Catalysed by UDP-glucuronate decarboxylase: CVS48_25660.
(3) UDP-D-xylose <=> UDP-L-arabinose. Reaction R01473. No gene is listed for this step.

Further reactions:
* UDP-glucose <=> UDP-alpha-D-galactose (R00291, EC 5.1.3.2). Catalysed by UDP-glucose 4-epimerase: CVS48_16195, galE (CVS48_23725).
* UDP-N-acetyl-alpha-D-glucosamine <=> UDP-N-acetyl-D-galactosamine (R00418, EC 5.1.3.7). Catalysed by UDP-N-acetylglucosamine/UDP-N-acetyl-alpha-D-glucosaminouronate 4-epimerase: CVS48_10685.
* UDP-N-acetyl-alpha-D-glucosamine <=> UDP-N-acetyl-D-mannosamine (R00420, EC 5.1.3.14). Catalysed by UDP-N-acetylglucosamine 2-epimerase (non-hydrolysing): CVS48_27560.
* N-Acetyl-D-glucosamine => N-Acetyl-alpha-D-glucosamine 1-phosphate. N-Acetyl-D-glucosamine + ATP <=> N-Acetyl-alpha-D-glucosamine 1-phosphate + ADP (R08968, EC 2.7.1.162, 2.7.1.-). Catalysed by N-acetylmuramate 1-kinase: CVS48_02020.
* Chitobiose => N-Acetyl-D-glucosamine. Chitobiose + H2O <=> 2 N-Acetyl-D-glucosamine (R00022, EC 3.2.1.52). Catalysed by beta-N-acetylhexosaminidase: CVS48_23250.
* alpha-D-Glucose 6-phosphate <=> beta-D-Fructose 6-phosphate (R02740, EC 5.3.1.9). Catalysed by glucose-6-phosphate isomerase: CVS48_10720, CVS48_23730.
* alpha-D-Glucose 6-phosphate <=> D-Fructose 6-phosphate (R13199, EC 5.3.1.9). Catalysed by glucose-6-phosphate isomerase: CVS48_10720, CVS48_23730.
* D-Glucose 1-phosphate <=> CDP-glucose. CTP + D-Glucose 1-phosphate <=> Diphosphate + CDP-glucose (R00956, EC 2.7.7.33). Catalysed by glucose-1-phosphate cytidylyltransferase: rfbF (CVS48_16745).
* D-Glucose 1-phosphate => dTDP-glucose. dTTP + D-Glucose 1-phosphate <=> Diphosphate + dTDP-glucose (R02328, EC 2.7.7.24). Catalysed by glucose-1-phosphate thymidylyltransferase: rfbA (CVS48_06985).
* D-Mannose => D-Mannose 6-phosphate. Protein N(pi)-phospho-L-histidine + D-Mannose <=> Protein histidine + D-Mannose 6-phosphate (R02630, EC 2.7.1.191). Catalysed by mannose PTS system EIIA component: CVS48_15135.

The pathway described above: Amino sugar and nucleotide sugar metabolism - Achromobacter spanius
KEGG pathway asw00520
Class: Metabolism > Glycan biosynthesis and metabolism

Modules complete in this genome:
* UDP-GlcNAc biosynthesis, prokaryotes, Fru-6P => UDP-GlcNAc (M00909)
* UDP-MurNAc biosynthesis, Fru-6P => UDP-MurNAc (M00995)
* UDP-MurNAc biosynthesis, anhMurNAc => UDP-MurNAc (M00996)
* GDP-Man biosynthesis, Fru-6P => GDP-Man (M01000)
